Organism: Kineosphaera limosa NBRC 100340. Proteins placed by automatic annotation (unreviewed entries).

Member: UDP-glucose 4-epimerase (EC 5.1.3.2). Genes: galE (KILIM_005_01410, K6X6S5)
  UDP-alpha-D-glucose = UDP-alpha-D-galactose [RHEA:22168]

Pathway: galactose metabolism (carbohydrate metabolism) in Kineosphaera limosa NBRC 100340.
